Organism: Mus musculus (translated from human by orthology)

Regulation collected from pathway and interaction resources:
Bmpr1b (Bone morphogenetic protein receptor type-1B) acts on [this gene product] [HPRD, PhosphoPoint; PMID 15761153]

Target: Sash3
Identifier: Q8K352
Protein name: SAM and SH3 domain-containing protein 3